A KEGG organism pathway
Organism: Edaphobacter albus (Prokaryotes > Bacteria > Acidobacteriota > Edaphobacter)
Derived from the reference map by orthology, which does not show that the pathway is active here.

Reactions
* Benzoyl phosphate => Benzoate. Benzoyl phosphate + H2O <=> Benzoate + Orthophosphate (R01421, EC 3.6.1.7). Catalysed by acylphosphatase: H7846_16670.
* Phenol => 4-Hydroxybenzoate. 4-Hydroxybenzoate <=> Phenol + CO2 (R01238, EC 4.1.1.61). Catalysed by flavin prenyltransferase: H7846_07655.

Name of this pathway: Aminobenzoate degradation - Edaphobacter albus
KEGG pathway edg00627
Class: Metabolism > Xenobiotics biodegradation and metabolism
